Glutathione metabolism in Pseudomonas mangiferae

Class: Sulfur metabolism. Proteins placed by automatic annotation (unreviewed entries).

Member: glutathione gamma-glutamate hydrolase (EC 3.4.19.13); gamma-glutamyltransferase (EC 2.3.2.2). Genes: ggt (FM069_17040, A0A553GVS9)
  glutathione + H2O = L-cysteinylglycine + L-glutamate [RHEA:28807]
  an S-substituted glutathione + H2O = an S-substituted L-cysteinylglycine + L-glutamate [RHEA:59468]
  an N-terminal (5-L-glutamyl)-[peptide] + an alpha-amino acid = 5-L-glutamyl amino acid + an N-terminal L-alpha-aminoacyl-[peptide] [RHEA:23904]
